MapMan bin: Protein biosynthesis > ribosome biogenesis > small ribosomal subunit (SSU) > SSU proteome > component RPS23
Species: Setaria viridis
Database: MapMan bin assignment (PLAZA 5.0)
Identifier: 17.1.3.1.24
Parent bin: Protein biosynthesis > ribosome biogenesis > small ribosomal subunit (SSU) > SSU proteome

Genes assigned to this bin (3):
- LOC117836366 (small ribosomal subunit protein uS12)
- LOC117858843 (small ribosomal subunit protein uS12)
- LOC117848321 (small ribosomal subunit protein uS12)
